L-tryptophan degradation via kynurenine pathway in Aspergillus novofumigatus IBT 16806

Class: Amino-acid degradation. Proteins placed by automatic annotation (unreviewed entries).

Sub-pathway: L-kynurenine from L-tryptophan
Step 2 of 2: arylformamidase (EC 3.5.1.9). Genes: P174DRAFT_451259 (A0A2I1C9R1)
  N-formyl-L-kynurenine + H2O = L-kynurenine + formate + H(+) [RHEA:13009]
